Clusters of the STRING functional association network
Organism: Helicobacter cinaedi PAGU611

Mixed, incl. Dephosphorylation, and Cation channel activity: HCN_RS10015, HCN_RS10020, suhB, dksA, HCN_RS10055
Mixed, incl. Phospholipid metabolism, and Response to pH: plsY, dgkA, HCN_RS03050, HCN_RS03065, engA, plsC, HCN_RS05530, HCN_RS05540, HCN_RS05545, rseP, pgsA, corA, HCN_RS05565, HCN_RS05570, HCN_RS05575, cdsA, gpsA, HCN_RS08675, plsX
Glycerolipid metabolic process, and CDP-alcohol phosphatidyltransferase: dgkA, engA, plsC, pgsA, cdsA, gpsA
Mixed, incl. Response to pH, and Transition metal ion transmembrane transporter activity: HCN_RS05540, HCN_RS05545, rseP, corA, HCN_RS05565
Mixed, incl. Large ribosomal subunit rRNA binding, and Elongation factor Tu GTP binding domain: fusA, rpsL, rplL, rplJ, rplA, rplK
Sodium transport, and Signal: HCN_RS06315, HCN_RS06320, HCN_RS06325, nhaA, nhaA-2
Lipopolysaccharide biosynthesis, and Cyclo-ligase activity: lpxD, lpxC, lpxK, waaC, HCN_RS00705, waaA, HCN_RS01710, rny, HCN_RS01720, HCN_RS02460, gmhA, hldE, rfaD, HCN_RS02480, HCN_RS02485, kdsB, greA, HCN_RS03695, HCN_RS03700, HCN_RS03715, HCN_RS03935, kdsA, waaF, lpxB, HCN_RS09025, HCN_RS09265, HCN_RS09825, lpxA, fabZ, HCN_RS10365
Lipopolysaccharide biosynthesis: lpxD, lpxC, lpxK, waaC, HCN_RS00705, waaA, HCN_RS02460, gmhA, hldE, rfaD, HCN_RS02480, HCN_RS02485, kdsB, HCN_RS03935, kdsA, waaF, lpxB, HCN_RS09025, HCN_RS09265, HCN_RS09825, lpxA, fabZ, HCN_RS10365
Lipid A biosynthesis, and Lipopolysaccharide biosynthesis: lpxD, lpxC, lpxK, waaA, kdsB, kdsA, lpxB, HCN_RS09025, HCN_RS09825, lpxA, fabZ, HCN_RS10365
Lipopolysaccharide biosynthesis, and Haloacid dehalogenase-like hydrolase: lpxK, waaA, kdsB, kdsA, HCN_RS09825, HCN_RS10365
Carbohydrate metabolism, and Racemase and epimerase activity, acting on carbohydrates and derivatives: HCN_RS02460, gmhA, hldE, rfaD, HCN_RS02480
Mixed, incl. Cyclo-ligase activity, and Regulation of DNA-templated transcription, elongation: HCN_RS01710, rny, HCN_RS01720, greA, HCN_RS03695, HCN_RS03700, HCN_RS03715
Small Multidrug Resistance protein, and Lipoprotein metabolic process: HCN_RS08035, HCN_RS08040, lgt, HCN_RS08050, HCN_RS08055
Mixed, incl. Base excision repair, and TrkA-N domain: HCN_RS00955, HCN_RS00960, HCN_RS00970, lexA, HCN_RS00990, HCN_RS06075, nth, HCN_RS09185, HCN_RS09205, ung, ndh, mutY
DNA N-glycosylase activity, and NAD metabolic process: lexA, HCN_RS06075, nth, ung, ndh, mutY
Mixed, incl. O-Antigen nucleotide sugar biosynthesis, and Lipopolysaccharide transport: pseC, HCN_RS07720, neuA, miaA, HCN_RS08955, pseI, pseH, HCN_RS08970, HCN_RS08975, HCN_RS08985, HCN_RS08990, HCN_RS08995, crcB, HCN_RS09790, flhB_2, HCN_RS09805, dniR, rlpA, HCN_RS09830, lptA, HCN_RS09845, HCN_RS09850, flmA, ftnA, HCN_RS09875
Mixed, incl. Ribosomal protein S5 domain 2-type fold, and Small ribosomal subunit: rpsP, rpsO, rpsF, rpsI, rpsG
Mixed, incl. O-Antigen nucleotide sugar biosynthesis, and Regulation of cell death: pseC, neuA, miaA, HCN_RS08955, pseI, pseH, HCN_RS08970, HCN_RS08975, HCN_RS08985, HCN_RS08990, HCN_RS08995, flmA
O-Antigen nucleotide sugar biosynthesis: pseC, neuA, pseI, pseH, flmA
Mixed, incl. Lipopolysaccharide transport, and Ferric iron binding: crcB, HCN_RS09790, flhB_2, HCN_RS09805, dniR, rlpA, HCN_RS09830, lptA, HCN_RS09845, HCN_RS09850, ftnA, HCN_RS09875
Mixed, incl. Lipopolysaccharide transport, and Acetyltransferase (GNAT) domain: HCN_RS09805, dniR, rlpA, HCN_RS09830, lptA, HCN_RS09845, HCN_RS09850
Mixed, incl. Queuosine metabolic process, and TAT protein transport complex: tgt, HCN_RS03315, HCN_RS03320, queA, tatC, tatB, typA, frxA, HCN_RS04580, HCN_RS09120, HCN_RS09125, HCN_RS09340, HCN_RS09345, tatA, HCN_RS09365, HCN_RS09370, queH
Mixed, incl. Queuosine biosynthesis, and TAT protein transport complex: tgt, HCN_RS03315, HCN_RS03320, queA, tatC, tatB, HCN_RS09340, HCN_RS09345, tatA, HCN_RS09365, HCN_RS09370, queH
TAT protein transport complex, and Integral component of membrane: HCN_RS03315, HCN_RS03320, tatC, tatB, tatA
Mixed, incl. Queuine tRNA-ribosyltransferase, and Elongation factor G C-terminus: typA, frxA, HCN_RS04580, HCN_RS09120, HCN_RS09125
Polyamine biosynthetic process: HCN_RS00320, nspC, HCN_RS02615, HCN_RS04820, speE, speA
Mixed, incl. Cysteine and methionine metabolism, and Pteridine-containing compound metabolic process: HCN_RS01340, metAA, HCN_RS01350, HCN_RS01355, HCN_RS01365, HCN_RS01370, dcm, metK, HCN_RS05975, HCN_RS05980, HCN_RS05985, ygaG, HCN_RS08570, metE, HCN_RS09000, HCN_RS09210, HCN_RS09215, HCN_RS09220, HCN_RS09225, HCN_RS09240, mraW, HCN_RS09250, HCN_RS09255, HCN_RS09260, miaB, HCN_RS09275
Mixed, incl. Cysteine and methionine metabolism, and GTP cyclohydrolase I activity: HCN_RS01340, metAA, HCN_RS01350, HCN_RS01355, HCN_RS01365, HCN_RS01370, dcm, metK, HCN_RS05975, HCN_RS05980, HCN_RS05985, HCN_RS08570, metE, HCN_RS09000
C-5 methylation of cytosine, and One-carbon metabolic process: dcm, metK, HCN_RS05975, HCN_RS08570, metE, HCN_RS09000
Mixed, incl. Homoserine metabolic process, and GTP cyclohydrolase I activity: HCN_RS01340, metAA, HCN_RS01350, HCN_RS01355, HCN_RS01365, HCN_RS01370
Mostly uncharacterized, incl. Phosphorylase superfamily, and Carbon-sulfur lyase activity: ygaG, HCN_RS09210, HCN_RS09215, HCN_RS09220, HCN_RS09225, HCN_RS09240, mraW, HCN_RS09250, HCN_RS09255, HCN_RS09260, miaB, HCN_RS09275
Structural constituent of ribosome: rplY, rplI, rplT, rpmI, rpsT, rpmE, rpmA, rplU, rpmG, rpsU, rpmF, rpmB
Mixed, incl. rRNA (cytosine) methyltransferase activity, and Cell projection assembly: HCN_RS09240, mraW, HCN_RS09250, HCN_RS09255, HCN_RS09260
Mixed, incl. Phosphorylase superfamily, and Carbon-sulfur lyase activity: ygaG, HCN_RS09210, HCN_RS09215, HCN_RS09220, HCN_RS09225
Mostly uncharacterized, incl. Rescue of stalled ribosome, and TM2 domain: HCN_RS07690, mutS, HCN_RS07700, HCN_RS07705, HCN_RS09480, recN, HCN_RS09495, HCN_RS09500, HCN_RS09505, HCN_RS10270, HCN_RS10275, HCN_RS10280
Mixed, incl. Rescue of stalled ribosome, and TM2 domain: HCN_RS09480, recN, HCN_RS09495, HCN_RS09500, HCN_RS09505
Structural constituent of ribosome: rpmE, rpmA, rplU, rpmG, rpmF, rpmB
Mixed, incl. Electron transport chain, and Organic anion transmembrane transporter activity: HCN_RS00285, HCN_RS00290, HCN_RS00295, cydA, cydB, sdaC, HCN_RS00350, HCN_RS00780, dcuC, HCN_RS01565, HCN_RS01785, HCN_RS02985, HCN_RS02990, HCN_0588, HCN_RS03000, fdhB, fdhC, fdhD, nrfA, nrfH, HCN_RS03225, HCN_RS03645, napD, HCN_RS03655, napB, napH, napG, napA-2, HCN_RS05665, HCN_RS05670, HCN_RS05675, HCN_RS06270, HCN_RS06280, HCN_RS06300, HCN_RS06560, HCN_RS07555, HCN_RS07560, HCN_RS07815, ccoG, bisC, HCN_RS09285, HCN_1856, HCN_RS09890, HCN_RS09895, HCN_RS09905, HCN_RS09910, HCN_RS09915, fixP, fixQ, fixO, fixN, tilS, HCN_RS09945, HCN_RS09950, HCN_RS09955, HCN_RS10165, HCN_RS10170
Mixed, incl. Nitrogen metabolism, and C4-dicarboxylate transmembrane transporter activity: sdaC, HCN_RS00350, HCN_RS00780, dcuC, HCN_RS01785, HCN_RS02985, HCN_RS02990, HCN_0588, HCN_RS03000, fdhB, fdhC, fdhD, nrfA, nrfH, HCN_RS03645, napD, HCN_RS03655, napB, napH, napG, napA-2, HCN_RS06560, HCN_RS07815, bisC, HCN_RS09285, HCN_1856, HCN_RS10165, HCN_RS10170
Mixed, incl. Nitrogen metabolism, and Molybdopterin oxidoreductase: HCN_RS01785, HCN_RS02985, HCN_RS02990, HCN_0588, HCN_RS03000, fdhB, fdhC, fdhD, nrfA, nrfH, HCN_RS03645, napD, HCN_RS03655, napB, napH, napG, napA-2, bisC, HCN_RS09285, HCN_RS10165, HCN_RS10170
